Arachidonic acid metabolism - Momordica charantia (bitter melon)
KEGG pathway mcha00590
Organism: Momordica charantia (bitter melon) (Eukaryotes > Plants > Eudicots > Cucumber family)
Derived from the reference map by orthology, which does not show that the pathway is active here.
Class: Metabolism > Lipid metabolism

## Reactions
- Phosphatidylcholine <=> Arachidonate. Phosphatidylcholine + H2O <=> 1-Acyl-sn-glycero-3-phosphocholine + Arachidonate (R01317, EC 3.1.1.4). Catalysed by secretory phospholipase A2: PLA2-ALPHA (111007165); TAG lipase / steryl ester hydrolase / phospholipase A2 / LPA acyltransferase: 111021312.
- Prostaglandin H2 <=> Prostaglandin E2 (R02265, EC 5.3.99.3). Catalysed by microsomal prostaglandin-E synthase 2: 111006921, 111013903; cytosolic prostaglandin-E synthase: 111006038.
- Prostaglandin E2 => Prostaglandin F2alpha. Prostaglandin F2alpha + NADP+ <=> Prostaglandin E2 + NADPH + H+ (R02581, EC 1.1.1.184, 1.1.1.189). Catalysed by carbonyl reductase 1: 111007240, 111019666.
- Leukotriene A4 => Leukotriene B4. Leukotriene A4 + H2O <=> Leukotriene B4 (R03057, EC 3.3.2.6). Catalysed by leukotriene-A4 hydrolase: 111006242.
- Leukotriene C4 => Leukotriene D4. Leukotriene C4 + H2O <=> Leukotriene D4 + L-Glutamate (R09875, EC 3.4.19.14). Catalysed by gamma-glutamyltranspeptidase / glutathione hydrolase / leukotriene-C4 hydrolase: GGT1 (111005973), 111021933.
